Pathway: Cationic antimicrobial peptide (CAMP) resistance - Moraxella nonliquefaciens
KEGG pathway mnn01503
Organism: Moraxella nonliquefaciens (Prokaryotes > Bacteria > other Gammaproteobacteria > Moraxella)
Derived from the reference map by orthology, which does not show that the pathway is active here.
Only part of this genome's gene assignments is listed here.
Class: Human Diseases > Drug resistance: antimicrobial

Interactions and regulation (reference wiring, genes placed by orthology):
- Key: -> activation, -| inhibition, => induced expression, =| repressed expression, --- binding, -+- dissociation, ..> indirect effect, -/- lost interaction, ... state change.
- I6G26_09210 [acrA] --- I6G26_08250 [acrB]
- lpxA -> KDO2-lipid A

Genes:
- lpxA (I6G26_03930): acyl-ACP--UDP-N-acetylglucosamine O-acyltransferase [K00677; EC 2.3.1.129]
- I6G26_09210: efflux RND transporter periplasmic adaptor subunit [K03585]
- I6G26_01140: thiol:disulfide interchange protein DsbA/DsbL [K03673; EC 1.8.4.15]
- I6G26_08250: efflux RND transporter permease subunit [K18138]
